Exchange and demand reactions in Flavobacterium granuli DSM 19729
Subsystem of EMBL GEMs Flavobacterium granuli DSM 19729, a genome-scale metabolic model of Flavobacterium granuli DSM 19729. It holds 125 reactions.

Boundary reactions, extracellular space, both ways: D-Glucose; H2O; H+; 2-Phosphoglycolate; L-Leucine; L-Alanine; Chloride; 4-Aminobutanoate; Acetaldehyde; Acetate; Choline; Phosphate; Adenosine; Inosine; Ammonium; L-Malate; D-Alanyl-D-alanine; L-Asparagine; D-Alanine; L-Glutamine; L-Arginine; D Arabinose; Fe3+; Ornithine; L-Aspartate; Arsenite; Arsenate; Potassium; Cellobiose; Methanol; Benzoate; Calcium; Choline sulfate; Citrate; Magnesium; Mn2+; Co2+; Zinc; Succinate; Formate; Oxalate; CO2; Cu2+; Cu+; O2; L-Glutamate; Cytidine; Deoxyadenosine; Deoxyinosine; Deoxycytidine; 2-Dehydro-3-deoxy-D-gluconate; Deoxyguanosine; Dimethyl sulfide; Dimethyl sulfoxide; Deoxyuridine; Phosphoethanolamine KDO(2)-lipid (A); D-Galacturonate; Ethanol; H2; Fe2+; Enterochelin; Fe-enterobactin; L-Fucose; Fumarate; D-Glucose 1-phosphate; Sn-Glycero-3-phosphoethanolamine; Glycerophosphoglycerol; Alpha-D-Galactose 1-phosphate; D-Galactose; D-Galactarate; Galactitol; Reduced glutathione; D-Gluconate; D-Glucuronate; D-Glyceraldehyde; Glycolate; Glycerol; Guanosine; Guanine; Hydrogen sulfide; 4-Hydroxyphenylacetate; Hypoxanthine; Hexanoate (n-C6:0); Taurine; Isobutyrate; L-Isoleucine; Myo-Inositol; KDO(2)-lipid IV(A); Lactose; L-alanine-D-glutamate; L-alanine-L-glutamate; Laminaribiose; Laminarin (n=30 repeat units, beta -1,3 glc); Maltoheptaose; D-Mannose 1-phosphate; Mannotetraose; Undecaprenyl diphosphate; Nitrous oxide; Nitrite; Nitrate; Nitric oxide; Uridine; Undecaprenyl diphosphate galactose-rhamnose-mannose-abequose-acetyl; Phenylacetic acid; Propionate (n-C3:0); Putrescine; Pyruvate; Sulfate; Urate; L-Valine; Raffinose; Ribitol; Urea; Shikimate; Sulfur; D-tartrate; Thiamin; Thymidine; Toluene; Undecaprenyl phosphate; Xanthosine.

Boundary reactions, cytosol, leaves the system: 5'-deoxyribose; Heme O; Lipoate (protein bound); Siroheme.